Transport, extracellular in Methanosphaera stadtmanae DSM 3091
Subsystem of AGORA2 Methanosphaera stadtmanae DSM 3091, a genome-scale metabolic model of Methanosphaera stadtmanae DSM 3091, version 2.01. It holds 84 reactions and 19 genes.
Reactions are grouped by the subsystem they have in other AGORA2 strains.

reaction | equation | compartment | EC | gene rule | PMID
26DAPt2r: meso-2,6-Diaminoheptanedioate transport via proton symport, reversible | meso-2,6-Diaminoheptanedioate [extracellular] + proton [extracellular] <=> meso-2,6-Diaminoheptanedioate [cytoplasm] + proton [cytoplasm] | several | - | - | -
4HBZt2: 4-Hydroxybenzoate transport via proton symport | 4-hydroxybenzoate [extracellular] + proton [extracellular] <=> 4-hydroxybenzoate [cytoplasm] + proton [cytoplasm] | several | - | - | -
ACALDt: Acetaldehyde Reversible Transport | Acetaldehyde [extracellular] <=> Acetaldehyde [cytoplasm] | several | - | - | -
ACtr: acetate transporter | Acetate [extracellular] <=> Acetate [cytoplasm] | several | - | - | -
ADNCNT3tc: Adenosine Transport Cnt3 | Adenosine [extracellular] + proton [extracellular] <=> Adenosine [cytoplasm] + proton [cytoplasm] | several | - | - | -
ADOCBLabc: Adenosylcobalamin transport via ABC system | Adenosylcobalamin [extracellular] + ATP [cytoplasm] + Water [cytoplasm] => Adenosylcobalamin [cytoplasm] + ADP [cytoplasm] + proton [cytoplasm] + hydrogenphosphate [cytoplasm] | several | - | 339860.6.1064_58.peg or 339860.6.1066_59.peg | -
ALAASPabc: L-alanyl-L-aspartate transport via ABC system | L-alanyl-L-aspartate [extracellular] + ATP [cytoplasm] + Water [cytoplasm] => ADP [cytoplasm] + L-alanyl-L-aspartate [cytoplasm] + proton [cytoplasm] + hydrogenphosphate [cytoplasm] | several | - | g.948.peg.1195 or g.948.peg.1321 | -
ALAGLNabc: L-alanyl-L-glutamine transport via ABC system | L-alanyl-L-glutamine [extracellular] + ATP [cytoplasm] + Water [cytoplasm] => ADP [cytoplasm] + L-alanyl-L-glutamine [cytoplasm] + proton [cytoplasm] + hydrogenphosphate [cytoplasm] | several | - | g.948.peg.1195 or g.948.peg.1321 | -
ALAGLUabc: L-alanyl-L-glutamate transport via ABC system | L-alanyl-L-glutamate [extracellular] + ATP [cytoplasm] + Water [cytoplasm] => ADP [cytoplasm] + L-alanyl-L-glutamate [cytoplasm] + proton [cytoplasm] + hydrogenphosphate [cytoplasm] | several | - | g.948.peg.1195 or g.948.peg.1321 | -
ALAGLYabc: L-alanylglycine transport via ABC system | L-alanylglycine [extracellular] + ATP [cytoplasm] + Water [cytoplasm] => ADP [cytoplasm] + L-alanylglycine [cytoplasm] + proton [cytoplasm] + hydrogenphosphate [cytoplasm] | several | - | g.948.peg.1195 or g.948.peg.1321 | -
ALAHISabc: L-alanyl-L-histidine transport via ABC system | L-alanyl-L-histidine [extracellular] + ATP [cytoplasm] + Water [cytoplasm] => ADP [cytoplasm] + L-alanyl-L-histidine [cytoplasm] + proton [cytoplasm] + hydrogenphosphate [cytoplasm] | several | - | g.948.peg.1195 or g.948.peg.1321 | -
ALALEUabc: L-alanyl-L-leucine transport via ABC system | L-alanyl-L-leucine [extracellular] + ATP [cytoplasm] + Water [cytoplasm] => ADP [cytoplasm] + L-alanyl-L-leucine [cytoplasm] + proton [cytoplasm] + hydrogenphosphate [cytoplasm] | several | - | g.948.peg.1195 or g.948.peg.1321 | -
ALATHRabc: L-alanyl-L-threonine transport via ABC system | L-alanyl-L-threonine [extracellular] + ATP [cytoplasm] + Water [cytoplasm] => ADP [cytoplasm] + L-alanyl-L-threonine [cytoplasm] + proton [cytoplasm] + hydrogenphosphate [cytoplasm] | several | - | g.948.peg.1195 or g.948.peg.1321 | -
ALAt2r: L-Alanine Reversible Transport via Proton Symport | L-alanine [extracellular] + proton [extracellular] <=> L-alanine [cytoplasm] + proton [cytoplasm] | several | - | - | -
CAt4i: Calcium transport via proton antiport, irreversible | calcium(2+) [extracellular] + proton [cytoplasm] => calcium(2+) [cytoplasm] + proton [extracellular] | several | - | - | -
CD2abc1: cadmium transport out via ABC system | ATP [cytoplasm] + Cadmium [cytoplasm] + Water [cytoplasm] => ADP [cytoplasm] + Cadmium [extracellular] + proton [cytoplasm] + hydrogenphosphate [cytoplasm] | several | 3.6.3.3, 3.6.3.46 | g.948.peg.1438 | -
CGLYabc: L-cysteinylglycine transport via ABC system | ATP [cytoplasm] + L-cysteinylglycine [extracellular] + Water [cytoplasm] => ADP [cytoplasm] + L-cysteinylglycine [cytoplasm] + proton [cytoplasm] + hydrogenphosphate [cytoplasm] | several | - | g.948.peg.1195 or g.948.peg.1321 | -
CO2t: CO2 Transporter via Diffusion | Carbon dioxide [extracellular] <=> Carbon dioxide [cytoplasm] | several | - | - | -
COBALTt5: cobalt transport in/out via permease (no H+) | Co2+ [cytoplasm] <=> Co2+ [extracellular] | several | - | - | -
DMAt2r: Dimethylamine transport via proton symport, reversible | Dimethylamine [extracellular] + proton [extracellular] <=> Dimethylamine [cytoplasm] + proton [cytoplasm] | several | - | - | -
ETOHt2r: ethanol reversible transport via proton symport | Ethanol [extracellular] + proton [extracellular] <=> Ethanol [cytoplasm] + proton [cytoplasm] | several | - | - | -
FE2abc: iron (II) transport via ABC system | ATP [cytoplasm] + Fe2+ [extracellular] + Water [cytoplasm] => ADP [cytoplasm] + Fe2+ [cytoplasm] + proton [cytoplasm] + hydrogenphosphate [cytoplasm] | several | - | g.948.peg.888 | -
FE3abc: iron (III) transport via ABC system | ATP [cytoplasm] + Fe3+ [extracellular] + Water [cytoplasm] => ADP [cytoplasm] + Fe3+ [cytoplasm] + proton [cytoplasm] + hydrogenphosphate [cytoplasm] | several | 3.6.3.30 | - | -
FOLt: Folate Transport via Proton Symport | Folate [extracellular] + proton [extracellular] <=> Folate [cytoplasm] + proton [cytoplasm] | several | - | - | -
FORt: formate transport via diffusion | Formate [extracellular] <=> Formate [cytoplasm] | several | - | - | -
GLNabc: L-glutamine transport via ABC system | ATP [cytoplasm] + L-glutamine [extracellular] + Water [cytoplasm] => ADP [cytoplasm] + L-glutamine [cytoplasm] + proton [cytoplasm] + hydrogenphosphate [cytoplasm] | several | 3.6.3.21 | 339860.6.916_24.peg or 339860.6.917_25.peg or 339860.6.918_26.peg | -
GLYASNabc: Glycyl-L-asparagine transport via ABC system | ATP [cytoplasm] + Glycyl-L-asparagine [extracellular] + Water [cytoplasm] => ADP [cytoplasm] + Glycyl-L-asparagine [cytoplasm] + proton [cytoplasm] + hydrogenphosphate [cytoplasm] | several | - | g.948.peg.1195 or g.948.peg.1321 | -
GLYASPabc: Glycyl-L-aspartate transport via ABC system | ATP [cytoplasm] + Glycyl-L-aspartate [extracellular] + Water [cytoplasm] => ADP [cytoplasm] + Glycyl-L-aspartate [cytoplasm] + proton [cytoplasm] + hydrogenphosphate [cytoplasm] | several | - | g.948.peg.1195 or g.948.peg.1321 | -
GLYCYSabc: Gly-Cys ABC transporter | ATP [cytoplasm] + Gly-Cys [extracellular] + Water [cytoplasm] => ADP [cytoplasm] + Gly-Cys [cytoplasm] + proton [cytoplasm] + hydrogenphosphate [cytoplasm] | several | - | g.948.peg.1195 or g.948.peg.1321 | -
GLYGLNabc: Glycyl-L-glutamine transport via ABC system | ATP [cytoplasm] + Glycyl-L-glutamine [extracellular] + Water [cytoplasm] => ADP [cytoplasm] + Glycyl-L-glutamine [cytoplasm] + proton [cytoplasm] + hydrogenphosphate [cytoplasm] | several | - | g.948.peg.1195 or g.948.peg.1321 | -
GLYGLUabc: Glycyl-L-glutamate transport via ABC system | ATP [cytoplasm] + Glycyl-L-glutamate [extracellular] + Water [cytoplasm] => ADP [cytoplasm] + Glycyl-L-glutamate [cytoplasm] + proton [cytoplasm] + hydrogenphosphate [cytoplasm] | several | - | g.948.peg.1195 or g.948.peg.1321 | -
GLYLEUPEPT1tc: Transport of Glycylleucine by the Apical Pept1 Amino Acid Transporters | Glycylleucine [extracellular] + proton [extracellular] => Glycylleucine [cytoplasm] + proton [cytoplasm] | several | - | g.948.peg.1195 or g.948.peg.1321 | -
GLYMETabc: Glycyl-L-methionine transport via ABC system | ATP [cytoplasm] + Glycyl-L-methionine [extracellular] + Water [cytoplasm] => ADP [cytoplasm] + Glycyl-L-methionine [cytoplasm] + proton [cytoplasm] + hydrogenphosphate [cytoplasm] | several | - | g.948.peg.1195 or g.948.peg.1321 | -
GLYPHEabc: Glycyl-L-phenylalanine transport via ABC system | ATP [cytoplasm] + Glycylphenylalanine [extracellular] + Water [cytoplasm] => ADP [cytoplasm] + Glycylphenylalanine [cytoplasm] + proton [cytoplasm] + hydrogenphosphate [cytoplasm] | several | - | g.948.peg.1195 or g.948.peg.1321 | -
GLYPROabc: Glycyl-L-proline transport via ABC system | ATP [cytoplasm] + Glycylproline [extracellular] + Water [cytoplasm] => ADP [cytoplasm] + Glycylproline [cytoplasm] + proton [cytoplasm] + hydrogenphosphate [cytoplasm] | several | - | g.948.peg.1195 or g.948.peg.1321 | -
GLYTYRabc: Glycyl-L-tyrosine transport via ABC system | ATP [cytoplasm] + Glycyl-L-tyrosine [extracellular] + Water [cytoplasm] => ADP [cytoplasm] + Glycyl-L-tyrosine [cytoplasm] + proton [cytoplasm] + hydrogenphosphate [cytoplasm] | several | - | g.948.peg.1195 or g.948.peg.1321 | -
H2Ot: H2O Transport via Diffusion | Water [extracellular] <=> Water [cytoplasm] | several | - | - | -
H2td: hydrogen transport | Hydrogen [cytoplasm] <=> Hydrogen [extracellular] | several | - | - | -
HCO3abc: Bicarbonate ABC transporter | ATP [cytoplasm] + Water [cytoplasm] + Bicarbonate [extracellular] => ADP [cytoplasm] + proton [cytoplasm] + Bicarbonate [cytoplasm] + hydrogenphosphate [cytoplasm] | several | - | - | -
HEMEti: Heme transport via ABC system | ATP [cytoplasm] + Water [cytoplasm] + Protoheme [extracellular] => ADP [cytoplasm] + proton [cytoplasm] + Protoheme [cytoplasm] + hydrogenphosphate [cytoplasm] | several | 3.6.3.41 | - | -
HG2abc: Mercury (Hg+2) ABC transporter | ATP [cytoplasm] + Water [cytoplasm] + Hg2+ [cytoplasm] => ADP [cytoplasm] + proton [cytoplasm] + Hg2+ [extracellular] + hydrogenphosphate [cytoplasm] | several | - | g.948.peg.1438 | -
HISt2r: L-histidine reversible transport via proton symport | proton [extracellular] + L-histidine [extracellular] <=> proton [cytoplasm] + L-histidine [cytoplasm] | several | - | - | -
LEUt2r: L-leucine reversible transport via proton symport | proton [extracellular] + L-leucine [extracellular] <=> proton [cytoplasm] + L-leucine [cytoplasm] | several | - | - | -
LYSt2r: L-lysine reversible transport via proton symport | proton [extracellular] + L-lysine [extracellular] <=> proton [cytoplasm] + L-lysine [cytoplasm] | several | - | - | -
MEOHt2: Methanol Diffusion | methanol [extracellular] <=> methanol [cytoplasm] | several | - | - | -
METALAabc: L-methionyl-L-alanine transport via ABC system | ATP [cytoplasm] + Water [cytoplasm] + L-methionyl-L-alanine [extracellular] => ADP [cytoplasm] + proton [cytoplasm] + L-methionyl-L-alanine [cytoplasm] + hydrogenphosphate [cytoplasm] | several | - | g.948.peg.1195 or g.948.peg.1321 | -
METt2r: L-methionine reversible transport via proton symport | proton [extracellular] + L-methionine [extracellular] <=> proton [cytoplasm] + L-methionine [cytoplasm] | several | - | - | -
MG2abc: magnesium transport via ABC system | ATP [cytoplasm] + Water [cytoplasm] + magnesium [extracellular] => ADP [cytoplasm] + proton [cytoplasm] + magnesium [cytoplasm] + hydrogenphosphate [cytoplasm] | several | 3.6.3.2 | - | -
MK7te: Menaquinone secretion (menaquinone 7) | Menaquinone 7 [extracellular] => Menaquinone 7 [cytoplasm] | several | - | - | -
MMAt2e: Facilitated Diffusion via Aquaporin into Extracellular Space | methylammonium [cytoplasm] <=> methylammonium [extracellular] | several | - | - | -
MNt2: manganese transport in via proton symport | proton [extracellular] + Mn2+ [extracellular] => proton [cytoplasm] + Mn2+ [cytoplasm] | several | - | g.948.peg.239 | -
NACt2r: Nicotinic acid transport by proton symport reversible | proton [cytoplasm] + Nicotinate [cytoplasm] <=> proton [extracellular] + Nicotinate [extracellular] | several | - | - | -
NCAMabc: Nicotinamide transport via ABC system | ATP [cytoplasm] + Water [cytoplasm] + Nicotinamide [extracellular] => ADP [cytoplasm] + proton [cytoplasm] + Nicotinamide [cytoplasm] + hydrogenphosphate [cytoplasm] | several | - | - | -
NH4tb: Transport of Ammonium ion | Ammonium [extracellular] <=> Ammonium [cytoplasm] | several | 3.2.1.18 | - | -
O2t: O2 Transport (Diffusion) | O2 [extracellular] <=> O2 [cytoplasm] | several | - | - | -
PBt: Lead (Pb+2) ABC transporter | ATP [cytoplasm] + Water [cytoplasm] + Lead [cytoplasm] => ADP [cytoplasm] + proton [cytoplasm] + Lead [extracellular] + hydrogenphosphate [cytoplasm] | several | - | g.948.peg.1438 | -
PIabc: phosphate transport via ABC system | ATP [cytoplasm] + Water [cytoplasm] + hydrogenphosphate [extracellular] => ADP [cytoplasm] + proton [cytoplasm] + 2 hydrogenphosphate [cytoplasm] | several | 3.6.3.27 | g.948.peg.310 and g.948.peg.547 and g.948.peg.335 and g.948.peg.927 | -
PNTOabc: Pantothenate transport via ECF transporter | ATP [cytoplasm] + Water [cytoplasm] + (R)-Pantothenate [extracellular] => ADP [cytoplasm] + proton [cytoplasm] + hydrogenphosphate [cytoplasm] + (R)-Pantothenate [cytoplasm] | several | - | - | -
PROt2r: L-Proline Reversible Transport via Proton Symport | proton [extracellular] + L-proline [extracellular] <=> proton [cytoplasm] + L-proline [cytoplasm] | several | - | - | -
RIBFLVt2r: riboflavin transport in via proton symport reversible | proton [extracellular] + Riboflavin [extracellular] <=> proton [cytoplasm] + Riboflavin [cytoplasm] | several | - | - | -
SHEMEabc: Siroheme transport via ABC system | ATP [cytoplasm] + Water [cytoplasm] + Siroheme [extracellular] => ADP [cytoplasm] + proton [cytoplasm] + hydrogenphosphate [cytoplasm] + Siroheme [cytoplasm] | several | - | - | -
SO4t2: sulfate transport in via proton symport | proton [extracellular] + sulfate [extracellular] <=> proton [cytoplasm] + sulfate [cytoplasm] | several | - | - | -
SPMDabc: spermidine transport via ABC system | ATP [cytoplasm] + Water [cytoplasm] + Spermidine [extracellular] => ADP [cytoplasm] + proton [cytoplasm] + hydrogenphosphate [cytoplasm] + Spermidine [cytoplasm] | several | 3.6.3.31 | - | -
SUCCt2r: succinate transport via proton symport | proton [extracellular] + Succinate [extracellular] <=> proton [cytoplasm] + Succinate [cytoplasm] | several | - | - | -
TAURabc: taurine transport via ABC system | ATP [cytoplasm] + Water [cytoplasm] + Taurine [extracellular] => ADP [cytoplasm] + proton [cytoplasm] + hydrogenphosphate [cytoplasm] + Taurine [cytoplasm] | several | 3.6.3.36 | g.948.peg.370 | -
THMDt2r: Thymidine Transport in via Proton Symport Reversible | proton [extracellular] + Thymidine [extracellular] <=> proton [cytoplasm] + Thymidine [cytoplasm] | several | - | - | -
THMabc: thiamine transport via ABC system | ATP [cytoplasm] + Water [cytoplasm] + Thiamin [extracellular] => ADP [cytoplasm] + proton [cytoplasm] + hydrogenphosphate [cytoplasm] + Thiamin [cytoplasm] | several | - | - | -
THRt2r: L-threonine reversible transport via proton symport | proton [extracellular] + L-threonine [extracellular] <=> proton [cytoplasm] + L-threonine [cytoplasm] | several | - | - | -
TMAt2r: Trimethylamine transport via proton symport, reversible | proton [extracellular] + trimethylamine [extracellular] <=> proton [cytoplasm] + trimethylamine [cytoplasm] | several | - | - | -
TRPt2r: L-tryptophan reversible transport via proton symport | proton [extracellular] + L-tryptophan [extracellular] <=> proton [cytoplasm] + L-tryptophan [cytoplasm] | several | - | - | -
TYRt2r: L-tyrosine reversible transport via proton symport | proton [extracellular] + L-tyrosine [extracellular] <=> proton [cytoplasm] + L-tyrosine [cytoplasm] | several | - | - | -
r1421: Free Diffusion | formaldehyde [extracellular] <=> formaldehyde [cytoplasm] | several | - | - | -
r2137: Major Facilitator(MFS) TCDB:2.A.1.14.6 | Chloride [extracellular] <=> Chloride [cytoplasm] | several | - | - | -
t7ACZP: 7-Aminoclonazepam transport, reversible, hypothetical reaction | 7-Aminoclonazepam [extracellular] <=> 7-Aminoclonazepam [cytoplasm] | several | - | - | -
tANZP: 7-Amino Nitrozepam transport, reversible, hypothetical reaction | 7-Amino Nitrozepam [extracellular] <=> 7-Amino Nitrozepam [cytoplasm] | several | - | - | -
tCAP: Chloramphenicol transport, reversible, hypothetical reaction | Chloramphenicol [extracellular] <=> Chloramphenicol [cytoplasm] | several | - | - | -
tCZP: Clonazepam transport, reversible, hypothetical reaction | Clonazepam [extracellular] <=> Clonazepam [cytoplasm] | several | - | - | -
tNCAP: Nitrosochloramphenicol transport, reversible, hypothetical reaction | Nitrosochloramphenicol [extracellular] <=> Nitrosochloramphenicol [cytoplasm] | several | - | - | -
tNZP: Nitrazepam transport, reversible, hypothetical reaction | Nitrazepam, Benzalin, Neozepam [extracellular] <=> Nitrazepam, Benzalin, Neozepam [cytoplasm] | several | - | - | -
Cuabc: Copper transport via ABC system | ATP [cytoplasm] + Cu2+ [extracellular] + Water [cytoplasm] => ADP [cytoplasm] + Cu2+ [cytoplasm] + proton [cytoplasm] + hydrogenphosphate [cytoplasm] | several | 3.6.3.4 | g.948.peg.1438 | -
Cut1: Copper export via ATPase | ATP [cytoplasm] + Cu2+ [cytoplasm] + Water [cytoplasm] => ADP [cytoplasm] + Cu2+ [extracellular] + proton [cytoplasm] + hydrogenphosphate [cytoplasm] | several | 3.6.3, 3.6.3.4 | g.948.peg.1438 | -
Kt1r: potassium transport via uniport reversible (facilitated diffusion) | potassium [extracellular] <=> potassium [cytoplasm] | several | - | - | -
Kt3: potassium proton antiporter irreversible | proton [extracellular] + potassium [cytoplasm] => proton [cytoplasm] + potassium [extracellular] | several | - | g.948.peg.1429 or g.948.peg.815 or g.948.peg.802 or g.948.peg.546 | -
ZN2t4: Zinc transport out via antiport | proton [extracellular] + potassium [extracellular] + Zinc [cytoplasm] <=> proton [cytoplasm] + potassium [cytoplasm] + Zinc [extracellular] | several | - | - | -

Genes: 339860.6.1064_58.peg, 339860.6.1066_59.peg, g.948.peg.1195, g.948.peg.1321, g.948.peg.1438, g.948.peg.888, 339860.6.916_24.peg, 339860.6.917_25.peg, 339860.6.918_26.peg, g.948.peg.1429, g.948.peg.815, g.948.peg.802, g.948.peg.546, g.948.peg.239, g.948.peg.310, g.948.peg.547, g.948.peg.335, g.948.peg.927, g.948.peg.370